# Autophagy - other - Remersonia thermophila
KEGG pathway rthe04136
Organism: Remersonia thermophila (Eukaryotes > Fungi > Ascomycetes > Sordariomycetes)
Derived from the reference map by orthology, which does not show that the pathway is active here.
Class: Cellular Processes > Transport and catabolism

Autophagy is a degradative pathway for the removal of cytoplasmic materials in eukaryotic cells, and is characterized by the formation of a double-membrane structure called the autophagosome, either in a housekeeping capacity or during stress and senescence. The process of autophagy could be divided into several stages: induction, vesicle nucleation, elongation and closure, and fusion and digestion. Most essential autophagic machineries are conserved throughout eukaryotes (see map04140 for animals and map04138 for fungi). This map is for other eukaryotes including plants and protists, where autophagy related genes (ATGs) play similar roles in the life cycle. However, autophagy has been relatively less studied in lower eukaryotes.

Interactions and regulation (reference wiring, genes placed by orthology):
Key: -> activation, -| inhibition, => induced expression, =| repressed expression, --- binding, -+- dissociation, ..> indirect effect, -/- lost interaction, ... state change.
VTJ83DRAFT_3913 --- VTJ83DRAFT_5288
VTJ83DRAFT_5288 --- VTJ83DRAFT_3586
the complex of VTJ83DRAFT_3913 + VTJ83DRAFT_5288 + VTJ83DRAFT_3586 -| the complex of VTJ83DRAFT_1259 + VTJ83DRAFT_5402 + VTJ83DRAFT_2080 + VTJ83DRAFT_2563 (phosphorylation)
the complex of VTJ83DRAFT_3913 + VTJ83DRAFT_5288 + VTJ83DRAFT_3586 -> VTJ83DRAFT_4876
VTJ83DRAFT_4876 -> VTJ83DRAFT_4333
VTJ83DRAFT_4333 -| the complex of VTJ83DRAFT_1259 + VTJ83DRAFT_5402 + VTJ83DRAFT_2080 + VTJ83DRAFT_2563 (dephosphorylation)
VTJ83DRAFT_1259 -> VTJ83DRAFT_5402
VTJ83DRAFT_5402 --- VTJ83DRAFT_2563; VTJ83DRAFT_2080
VTJ83DRAFT_2080 --- VTJ83DRAFT_2563
VTJ83DRAFT_1747 -> 1-Phosphatidyl-D-myo-inositol (phosphorylation)
VTJ83DRAFT_540 -> VTJ83DRAFT_5543
VTJ83DRAFT_7405 --- VTJ83DRAFT_5543
the complex of VTJ83DRAFT_5543 + VTJ83DRAFT_7405 -> VTJ83DRAFT_6452 (indirect effect)
the complex of VTJ83DRAFT_5543 + VTJ83DRAFT_7405 -> VTJ83DRAFT_1598
VTJ83DRAFT_1598 -> VTJ83DRAFT_6452
VTJ83DRAFT_3014 -> VTJ83DRAFT_6452
VTJ83DRAFT_3014 -| the complex of VTJ83DRAFT_6452 + Phosphatidylethanolamine

Genes:
VTJ83DRAFT_1747 (98122584): phosphatidylinositol 3-kinase [K00914; EC 2.7.1.137]
VTJ83DRAFT_4333 (98125455): serine/threonine-protein phosphatase 2A catalytic subunit [K04382; EC 3.1.3.16]
VTJ83DRAFT_5288 (98126515): serine/threonine-protein kinase mTOR [K07203; EC 2.7.11.1]
VTJ83DRAFT_3913 (98124988): regulatory associated protein of mTOR [K07204]
VTJ83DRAFT_3586 (98124624): target of rapamycin complex subunit LST8 [K08266]
VTJ83DRAFT_1259 (98122042): serine/threonine-protein kinase ULK2 [K08269; EC 2.7.11.1]
VTJ83DRAFT_2080 (98122955): autophagy-related protein 11 [K08330]
VTJ83DRAFT_5402 (98126643): autophagy-related protein 13 [K08331]
VTJ83DRAFT_4335 (98125457): phosphoinositide-3-kinase, regulatory subunit 4 [K08333; EC 2.7.11.1]
VTJ83DRAFT_2222 (98123113): beclin [K08334]
VTJ83DRAFT_5543 (98126799): ubiquitin-like protein ATG12 [K08336]
VTJ83DRAFT_7405 (98128868): autophagy-related protein 5 [K08339]
VTJ83DRAFT_6452 (98127809): GABA(A) receptor-associated protein [K08341]
VTJ83DRAFT_3014 (98123993): cysteine protease ATG4 [K08342; EC 3.4.22.-]
VTJ83DRAFT_1598 (98122418): ubiquitin-like-conjugating enzyme ATG3 [K08343]
VTJ83DRAFT_4876 (98126057): immunoglobulin-binding protein 1 [K17606]
VTJ83DRAFT_540 (98126640): ubiquitin-like-conjugating enzyme ATG10 [K17888]
VTJ83DRAFT_4017 (98125104): autophagy-related protein 2 [K17906]
VTJ83DRAFT_3004 (98123982): autophagy-related protein 9 [K17907]
VTJ83DRAFT_6321 (98127664): autophagy-related protein 18 [K17908]
VTJ83DRAFT_2563 (98123491): autophagy-related protein 101 [K19730]
